Organism: Mycolicibacterium cosmeticum. Proteins placed by automatic annotation (unreviewed entries).

Sub-pathway: CoA from (R)-pantothenate
Step 1 of 5: pantothenate kinase (EC 2.7.1.33). Genes: coaA (BN977_01613, W9AM73), coaX (BN977_02367, W9BKA5)
  (R)-pantothenate + ATP = (R)-4'-phosphopantothenate + ADP + H(+) [RHEA:16373]
Step 3 of 5: phosphopantothenoylcysteine decarboxylase (EC 4.1.1.36); phosphopantothenate--cysteine ligase (CTP) (EC 6.3.2.5). Genes: coaBC (BN977_06126, W9BMF0)
  N-[(R)-4-phosphopantothenoyl]-L-cysteine + H(+) = (R)-4'-phosphopantetheine + CO2 [RHEA:16793]
  (R)-4'-phosphopantothenate + L-cysteine + CTP = N-[(R)-4-phosphopantothenoyl]-L-cysteine + CMP + diphosphate + H(+) [RHEA:19397]
Step 4 of 5: pantetheine-phosphate adenylyltransferase (EC 2.7.7.3). Genes: coaD (BN977_05479, W9AXW5)
  (R)-4'-phosphopantetheine + ATP + H(+) = 3'-dephospho-CoA + diphosphate [RHEA:19801]
Step 5 of 5: dephospho-CoA kinase (EC 2.7.1.24). Genes: coaE (BN977_01155, W9ALJ9)
  3'-dephospho-CoA + ATP = ADP + CoA + H(+) [RHEA:18245]

Pathway: coenzyme A biosynthesis (cofactor biosynthesis) in Mycolicibacterium cosmeticum.
